Organism: Pontibacter indicus. Proteins placed by automatic annotation (unreviewed entries).

Sub-pathway: FAD from FMN
Step 1 of 1: FAD synthase (EC 2.7.7.2); riboflavin kinase (EC 2.7.1.26). Genes: SAMN05444128_0352 (A0A1R3WEZ7)
  FMN + ATP + H(+) = FAD + diphosphate [RHEA:17237]
  riboflavin + ATP = FMN + ADP + H(+) [RHEA:14357]

Pathway: FAD biosynthesis (cofactor biosynthesis) in Pontibacter indicus.
